N(7)-methylguanine-tRNA biosynthesis in Listeria fleischmannii 1991

Class: tRNA modification. Proteins placed by automatic annotation (unreviewed entries).

Member: tRNA (guanine(46)-N(7))-methyltransferase (EC 2.1.1.33). Genes: trmB (X560_0467, A0A0J8J8Z1)
  guanosine(46) in tRNA + S-adenosyl-L-methionine = N(7)-methylguanosine(46) in tRNA + S-adenosyl-L-homocysteine [RHEA:42708]
